Organism: Solanum lycopersicum
Source: MapMan bin assignment (MapMan store resource 539)

Genes assigned to this bin (2):
- Solyc12g008700
- Solyc08g076340

MapMan bin: Protein biosynthesis > ribosome biogenesis > small ribosomal subunit (SSU) > SSU proteome > component eS30
Identifier: 17.1.3.1.31
Parent bin: Protein biosynthesis > ribosome biogenesis > small ribosomal subunit (SSU) > SSU proteome
